UDP-alpha-D-glucuronate biosynthesis in Paracoccus limosus

Class: Nucleotide-sugar biosynthesis. Proteins placed by automatic annotation (unreviewed entries).

Sub-pathway: UDP-alpha-D-glucuronate from UDP-alpha-D-glucose
Step 1 of 1: UDP-glucose 6-dehydrogenase (EC 1.1.1.22). Genes: GL279_12710 (A0A844H7A4)
  UDP-alpha-D-glucose + 2 NAD(+) + H2O = UDP-alpha-D-glucuronate + 2 NADH + 3 H(+) [RHEA:23596]
